A KEGG organism pathway
Organism: Streptomyces profundus (Prokaryotes > Bacteria > Actinomycetota > Streptomyces)
Genes are placed on KEGG's reference pathway by orthology. The organism may not use every step.

Reactions
Acetyl-CoA => Malonyl-CoA. ATP + Acetyl-CoA + HCO3- <=> ADP + Orthophosphate + Malonyl-CoA (R00742, EC 6.4.1.2). Catalysed by acetyl-CoA/propionyl-CoA/long-chain acyl-CoA carboxylase, biotin carboxylase, biotin carboxyl carrier protein: K4G22_09915.
Malonyl-CoA + Acyl-carrier protein => Malonyl-[acyl-carrier protein]. Malonyl-CoA + Acyl-carrier protein <=> CoA + Malonyl-[acyl-carrier protein] (R01626, EC 2.3.1.39). Catalysed by [acyl-carrier-protein] S-malonyltransferase: K4G22_22770, K4G22_29740, K4G22_30480.
Long-chain trans-2-enoyl-[acyl-carrier protein] => Long-chain acyl-[acyl-carrier protein]. Long-chain acyl-[acyl-carrier protein] + NAD+ <=> Long-chain trans-2-enoyl-[acyl-carrier protein] + NADH + H+ (R13261, EC 1.3.1.118). Catalysed by meromycolic acid enoyl-[acyl-carrier protein] reductase: fabI (K4G22_04005).
Very-long-chain trans-2-enoyl-[acyl-carrier protein] => Very-long-chain acyl-[acyl-carrier protein]. Very-long-chain acyl-[acyl-carrier protein] + NAD+ <=> Very-long-chain trans-2-enoyl-[acyl-carrier protein] + NADH + H+ (R13265, EC 1.3.1.118). Catalysed by meromycolic acid enoyl-[acyl-carrier protein] reductase: fabI.
Ultra-long-chain mono-unsaturated trans-2-enoyl-[acyl-carrier protein] => Ultra-long-chain mono-unsaturated acyl-[acyl-carrier protein]. Ultra-long-chain mono-unsaturated acyl-[acyl-carrier protein] + NAD+ <=> Ultra-long-chain mono-unsaturated trans-2-enoyl-[acyl-carrier protein] + NADH + H+ (R13269, EC 1.3.1.118). Catalysed by meromycolic acid enoyl-[acyl-carrier protein] reductase: fabI.
Ultra-long-chain di-unsaturated trans-2-enoyl-[acyl-carrier protein] => Ultra-long-chain di-unsaturated acyl-[acyl-carrier protein]. Ultra-long-chain di-unsaturated acyl-[acyl-carrier protein] + NAD+ <=> Ultra-long-chain di-unsaturated trans-2-enoyl-[acyl-carrier protein] + NADH + H+ (R13273, EC 1.3.1.118). Catalysed by meromycolic acid enoyl-[acyl-carrier protein] reductase: fabI.
Very-long-chain acyl-CoA => Very-long-chain alpha-carboxyacyl-CoA. ATP + Very-long-chain acyl-CoA + HCO3- <=> ADP + Orthophosphate + Very-long-chain alpha-carboxyacyl-CoA (R13256, EC 6.4.1.-). Catalysed by acetyl-CoA/propionyl-CoA/long-chain acyl-CoA carboxylase, biotin carboxylase, biotin carboxyl carrier protein: K4G22_09915; propionyl-CoA/long-chain acyl-CoA carboxylase carboxyl transferase subunit: K4G22_07425, K4G22_09835; acyl-CoA carboxylase epsilon subunit: K4G22_07430, K4G22_09840.
Apo-[acyl-carrier protein] => Acyl-carrier protein. CoA + Apo-[acyl-carrier protein] <=> Adenosine 3',5'-bisphosphate + Acyl-carrier protein (R01625, EC 2.7.8.7). Catalysed by holo-[acyl-carrier protein] synthase: K4G22_01040, K4G22_10605; enterobactin synthetase component D / holo-[acyl-carrier protein] synthase: K4G22_11875.

Other genes on the map
K4G22_01030: acyl carrier protein [K02078]
K4G22_01065: acyl carrier protein [K02078]
K4G22_13510: acyl carrier protein [K02078]
K4G22_20360: acyl carrier protein [K02078]
K4G22_22760: acyl carrier protein [K02078]
K4G22_28505: acyl-ACP desaturase [K03921; EC 1.14.19.2, 1.14.19.11, 1.14.19.26]

Name of this pathway: Mycolic acid biosynthesis - Streptomyces profundus
KEGG pathway sprf00074
Class: Metabolism > Lipid metabolism

Mycolic acids are alpha-alkyl, beta-hydroxy long-chain fatty acids, which are essential components of the cell walls of mycobacteria and related bacteria such as Nocardia and Rhodococcus. The structures of mycolic acids are composed of a meromycolic chain and an alpha-branch. Functional groups and carbon chain lengths vary depending on the genus, species and strain levels of bacteria. Corynebacteria also synthesize mycolic acids, called corynomycolic acids, which are shorter and less modified than mycobacterial mycolic acids. In mycobacteria, the biosynthetic pathway starts with de novo synthesis and elongation of fatty acids by FAS I and FAS II, respectively. FAS II products undergo further elongation, desaturation and modification to produce meromycolic acids, while carboxylation of very-long-chain acyl-CoA further elongated by FAS I yields carboxyacyl-CoA (alpha-branch). Mycolic beta-ketoester formed by condensation of the activated meromycolic chain and the carboxylated acyl chain, upon reduction, leads to the mature mycolate, TMM (trehalose monomycolate). Mycolyltransferase (Ag85) then catalyzes the transfer of a mycolate from TMM to the cell wall arabinogalactan and to other TMMs to form mAGP and TDM (trehalose dimycolate), respectively.
